L-threonine degradation via oxydo-reductase pathway in Shigella boydii CDC 3083-94

Class: Amino-acid degradation. Proteins placed by automatic annotation (unreviewed entries).

Sub-pathway: glycine from L-threonine
Step 2 of 2: glycine C-acetyltransferase (EC 2.3.1.29). Genes: kbl (SbBS512_E4045, B2U5D6)
  glycine + acetyl-CoA = (2S)-2-amino-3-oxobutanoate + CoA [RHEA:20736]
